Base excision repair - Pseudomonas xanthosomatis
KEGG pathway pxa03410
Organism: Pseudomonas xanthosomatis (Prokaryotes > Bacteria > other Gammaproteobacteria > Pseudomonas)
Derived from the reference map by orthology, which does not show that the pathway is active here.
Class: Genetic Information Processing > Replication and repair

Base excision repair (BER) is the predominant DNA damage repair pathway for the processing of small base lesions, derived from oxidation and alkylation damages. BER is normally defined as DNA repair initiated by lesion-specific DNA glycosylases and completed by either of the two sub-pathways: short-patch BER where only one nucleotide is replaced and long-patch BER where 2-13 nucleotides are replaced. Each sub-pathway of BER relies on the formation of protein complexes that assemble at the site of the DNA lesion and facilitate repair in a coordinated fashion. This process of complex formation appears to provide an increase in specificity and efficiency to the BER pathway, thereby facilitating the maintenance of genome integrity by preventing the accumulation of highly toxic repair intermediates.

Genes
* nth (KSS93_09140): endonuclease III [K10773; EC 3.2.2.-, 4.2.99.18]
* ung (KSS93_08760): uracil-DNA glycosylase [K03648; EC 3.2.2.27]
* mutY (KSS93_00315): A/G-specific adenine glycosylase [K03575; EC 3.2.2.31]
* KSS93_06295: DNA-3-methyladenine glycosylase [K03652; EC 3.2.2.21]
* mutM (KSS93_00600): bifunctional DNA-formamidopyrimidine glycosylase/DNA-(apurinic or apyrimidinic site) lyase [K10563; EC 3.2.2.23, 4.2.99.18]
* KSS93_15655: DNA-3-methyladenine glycosylase [K01247; EC 3.2.2.21]
* KSS93_01875: DNA-3-methyladenine glycosylase I [K01246; EC 3.2.2.20]
* xthA (KSS93_16065): exodeoxyribonuclease III [K01142; EC 3.1.11.2]
* crc (KSS93_02530): catabolite repression control protein Crc [K01142; EC 3.1.11.2]
* polA (KSS93_01565): DNA polymerase I [K02335; EC 2.7.7.7]
* recJ (KSS93_23890): single-stranded-DNA-specific exonuclease RecJ [K07462; EC 3.1.-.-]
* ligA (KSS93_21275): NAD-dependent DNA ligase LigA [K01972; EC 6.5.1.2]
* ligB (KSS93_04265): NAD-dependent DNA ligase LigB [K01972; EC 6.5.1.2]
